A KEGG organism pathway
Organism: Helicobacter bizzozeronii (Prokaryotes > Bacteria > Campylobacterota > Helicobacter)
Genes are placed on KEGG's reference pathway by orthology. The organism may not use every step.

## Genes
* HBZC1_08160: SSU ribosomal protein S1p [K02945]
* HBZC1_04210: SSU ribosomal protein S2p (SAe) [K02967]
* HBZC1_09810: SSU ribosomal protein S3p (S3e) [K02982]
* HBZC1_09610: SSU ribosomal protein S4p (S9e) [K02986]
* HBZC1_09920: SSU ribosomal protein S5p (S2e) [K02988]
* HBZC1_01290: SSU ribosomal protein S6p [K02990]
* HBZC1_09550: SSU ribosomal protein S7p (S5e) [K02992]
* HBZC1_09890: SSU ribosomal protein S8p (S15Ae) [K02994]
* HBZC1_01080: SSU ribosomal protein S9p (S16e) [K02996]
* HBZC1_09740: SSU ribosomal protein S10p (S20e) [K02946]
* HBZC1_09620: SSU ribosomal protein S11p (S14e) [K02948]
* HBZC1_09540: SSU ribosomal protein S12p (S23e) [K02950]
* HBZC1_09630: SSU ribosomal protein S13p (S18e) [K02952]
* HBZC1_09880: SSU ribosomal protein S14p (S29e)-Zinc-independent [K02954]
* HBZC1_13110: SSU ribosomal protein S15p (S13e) [K02956]
* HBZC1_12490: SSU ribosomal protein S16p [K02959]
* HBZC1_09840: SSU ribosomal protein S17p (S11e) [K02961]
* HBZC1_01260: SSU ribosomal protein S18p [K02963]
* HBZC1_09790: SSU ribosomal protein S19p (S15e) [K02965]
* HBZC1_06650: SSU ribosomal protein S20p [K02968]
* HBZC1_13940: SSU ribosomal protein S21p [K02970]
* HBZC1_04990: LSU ribosomal protein L1p (L10Ae) [K02863]
* HBZC1_09780: LSU ribosomal protein L2p (L8e) [K02886]
* HBZC1_09750: LSU ribosomal protein L3p (L3e) [K02906]
* HBZC1_09760: LSU ribosomal protein L4p (L1e) [K02926]
* HBZC1_09870: LSU ribosomal protein L5p (L11e) [K02931]
* HBZC1_09900: LSU ribosomal protein L6p (L9e) [K02933]
* HBZC1_04970: LSU ribosomal protein L7/L12 (P1/P2) [K02935]
* HBZC1_09690: LSU ribosomal protein L9p [K02939]
* HBZC1_04980: LSU ribosomal protein L10p (P0) [K02864]
* HBZC1_05000: LSU ribosomal protein L11p (L12e) [K02867]
* HBZC1_01090: LSU ribosomal protein L13p (L13Ae) [K02871]
* HBZC1_09850: LSU ribosomal protein L14p (L23e) [K02874]
* HBZC1_09930: LSU ribosomal protein L15p (L27Ae) [K02876]
* HBZC1_09820: LSU ribosomal protein L16p (L10e) [K02878]
* HBZC1_09590: LSU ribosomal protein L17p [K02879]
* HBZC1_09910: LSU ribosomal protein L18p (L5e) [K02881]
* HBZC1_12530: LSU ribosomal protein L19p [K02884]
* HBZC1_07320: LSU ribosomal protein L20p [K02887]
* HBZC1_07120: LSU ribosomal protein L21p [K02888]
* HBZC1_09800: LSU ribosomal protein L22p (L17e) [K02890]
* HBZC1_09770: LSU ribosomal protein L23p (L23Ae) [K02892]
* HBZC1_09860: LSU ribosomal protein L24p (L26e) [K02895]
* HBZC1_11180: LSU ribosomal protein L25p [K02897]
* HBZC1_07130: LSU ribosomal protein L27p [K02899]
* HBZC1_05810: LSU ribosomal protein L28p [K02902]
* HBZC1_09830: LSU ribosomal protein L29p (L35e) [K02904]
* HBZC1_14930: LSU ribosomal protein L31p [K02909]
* HBZC1_12450: LSU ribosomal protein L32p [K02911]
* HBZC1_05030: LSU ribosomal protein L33p [K02913]
* HBZC1_09120: LSU ribosomal protein L34p [K02914]
* HBZC1_07330: LSU ribosomal protein L35p [K02916]
* HBZC1_09640: LSU ribosomal protein L36p [K02919]
* HBZC1_r00020: small subunit ribosomal RNA [K01977]
* HBZC1_r00040: small subunit ribosomal RNA [K01977]
* large subunit ribosomal RNA (HBZC1_r00010): lsuRNA; LSU ribosomal RNA [K01980]
* HBZC1_r00030: large subunit ribosomal RNA [K01980]

The pathway described above: Ribosome - Helicobacter bizzozeronii
KEGG pathway hbi03010
Class: Genetic Information Processing > Translation
